# Apoptosis - multiple species - Dipodomys ordii (Ord's kangaroo rat)
KEGG pathway dord04215
Organism: Dipodomys ordii (Ord's kangaroo rat) (Eukaryotes > Animals > Mammals > Rodents)
Projected from a reference pathway through KEGG orthologs, so not all of it need apply to this organism.
Class: Cellular Processes > Cell growth and death

Apoptosis is an evolutionarily conserved process used by multicellular organisms to developmentally regulate cell number or to eliminate cells that are potentially detrimental to the organism. The major players are caspases, caspase inhibitors, members of the Bcl-2 family of pro- and anti-apoptotic proteins and adaptors of the Ced-4/APAF-1 type. Mammals, by comparison with Caenorhabditis and Drosophila, exhibit highly complex extrinsic and intrinsic pathways for apoptosis induction. However, recent analyses of whole genome sequences from cnidarians (e.g. Hydra) suggest that the caspase and Bcl-2 families were already highly complex in cnidarians and that Caenorhabditis and Drosophila lost many of the genes involved in apoptosis.

Interactions and regulation (reference wiring, genes placed by orthology)
* Tnfrsf1a activates Fadd/106002598 [FADD].
* Fadd/106002598 [FADD] activates Casp8.
* Casp8 activates Casp7.
* Bid/Bcl2l11 inhibits Bcl2/Bcl2l1.
* Bcl2/Bcl2l1 inhibits Bax and Bak1.
* Diablo inhibits Birc2/Xiap/Birc5.
* Birc2/Xiap/Birc5 inhibits Casp9, Casp7 and Casp3.
* Casp9 activates Casp7 and Casp3.
* Htra2 inhibits Birc2/Xiap/Birc5.
* Septin4 inhibits Birc2/Xiap/Birc5.
* 105991774 [CYC]/105994518 [CYC] activates Apaf1.
* Apaf1 activates Casp9.
* Mapk10/Mapk9/Mapk8 indirectly activates Apaf1.
* Birc7 inhibits Casp7.
* Ngfr activates Fadd/106002598 [FADD].
* Bcl2l1 inhibits Bak1.

Genes
* Apaf1 (105987659): apoptotic protease-activating factor 1 [K02084]
* Bax (105994373): apoptosis regulator BAX [K02159]
* Bcl2 (105987599): apoptosis regulator Bcl-2 [K02161]
* Casp3 (105992928): caspase-3 [K02187; EC 3.4.22.56]
* Fadd (105989060): FAS-associated death domain protein [K02373]
* 106002598: FAS-associated death domain protein-like [K02373]
* Bok (105998827): Bcl-2-related ovarian killer protein [K02561]
* Ngfr (106001021): tumor necrosis factor receptor superfamily member 16 [K02583]
* Tnfrsf1a (105991035): tumor necrosis factor receptor superfamily member 1A [K03158]
* Casp7 (105986773): caspase-7 [K04397; EC 3.4.22.60]
* Casp8 (105981481): caspase-8 isoform X1 [K04398; EC 3.4.22.61]
* Casp9 (105989961): caspase-9 isoform X1 [K04399; EC 3.4.22.62]
* Mapk10 (105988509): mitogen-activated protein kinase 10 isoform X1 [K04440; EC 2.7.11.24]
* Mapk9 (105996777): mitogen-activated protein kinase 9 isoform X1 [K04440; EC 2.7.11.24]
* Mapk8 (105998906): mitogen-activated protein kinase 8 isoform X1 [K04440; EC 2.7.11.24]
* Bcl2l1 (105981697): bcl-2-like protein 1 isoform X1 [K04570]
* Xiap (105986903): E3 ubiquitin-protein ligase XIAP isoform X1 [K04725; EC 2.3.2.27]
* Bid (105991113): BH3-interacting domain death agonist [K04726]
* Becn2 (105989606): beclin-2 [K08334]
* Becn1 (106003142): beclin-1 [K08334]
* Htra2 (105999574): serine protease HTRA2, mitochondrial [K08669; EC 3.4.21.108]
* Birc5 (106003260): baculoviral IAP repeat-containing protein 5 [K08731]
* 105991774: cytochrome c, somatic [K08738]
* 105994518: cytochrome c, testis-specific [K08738]
* Diablo (105990625): diablo homolog, mitochondrial [K10522]
* Birc6 (105983575): baculoviral IAP repeat-containing protein 6 [K10586; EC 2.3.2.23]
* Bak1 (105999887): bcl-2 homologous antagonist/killer [K14021]
* Birc2 (105980764): baculoviral IAP repeat-containing protein 2 [K16060]
* Birc7 (105996312): baculoviral IAP repeat-containing protein 7 [K16061]
* Bcl2l11 (105988277): bcl-2-like protein 11 isoform X1 [K16341]
* Septin4 (105983508): septin-4 isoform X1 [K16943]
